Protoheme biosynthesis in Roseisalinus antarcticus

Class: Porphyrin-containing compound metabolism. Proteins placed by automatic annotation (unreviewed entries).

Sub-pathway: protoheme from protoporphyrin-IX
Step 1 of 1: protoporphyrin ferrochelatase (EC 4.98.1.1); coproporphyrin ferrochelatase (EC 4.99.1.9). Genes: hemH (ROA7023_01142, A0A1Y5S513)
  heme b + 2 H(+) = protoporphyrin IX + Fe(2+) [RHEA:22584]
  Fe-coproporphyrin III + 2 H(+) = coproporphyrin III + Fe(2+) [RHEA:49572]
